Galactose metabolism - Erysipelotrichaceae bacterium I46
KEGG pathway erb00052
Organism: Erysipelotrichaceae bacterium I46 (Prokaryotes > Bacteria > other Bacillota > unclassified Erysipelotrichaceae)
The steps and any description are KEGG's general ones. This genome's genes are matched to them by orthology.
Class: Metabolism > Carbohydrate metabolism

## UDP-Galf biosynthesis, UDP-Glc => UDP-Galf (module M01004, complete in this genome)
1. UDP-glucose <=> UDP-alpha-D-galactose (R00291, EC 5.1.3.2). Catalysed by UDP-glucose 4-epimerase: A4V01_21310, A4V01_21155.
2. UDP-alpha-D-galactose <=> UDP-alpha-D-galactofuranose (R00505, EC 5.4.99.9). Catalysed by UDP-galactopyranose mutase: A4V01_21355.

## Galactose degradation, Leloir pathway, galactose => alpha-D-glucose-1P (module M00632, partly present)
1. D-Galactose <=> alpha-D-Galactose (R10619, EC 5.1.3.3). Catalysed by aldose 1-epimerase: A4V01_19150.
2. alpha-D-Galactose => alpha-D-Galactose 1-phosphate. ATP + alpha-D-Galactose <=> ADP + alpha-D-Galactose 1-phosphate (R01092, EC 2.7.1.6). Catalysed by galactokinase: A4V01_19155.
3. alpha-D-Galactose 1-phosphate + UDP-glucose <=> UDP-alpha-D-galactose + D-Glucose 1-phosphate. Reaction R00955. No gene is listed for this step.
4. UDP-alpha-D-galactose <=> UDP-glucose. Reaction R00291 (A4V01_21310, A4V01_21155), as in step 1 of module M01004.

## Further reactions
* D-Tagatose 6-phosphate <=> D-Tagatose 1,6-bisphosphate. D-Tagatose 6-phosphate + ATP <=> D-Tagatose 1,6-bisphosphate + ADP (R03236, EC 2.7.1.11). Catalysed by 6-phosphofructokinase 1: A4V01_09990; ATP-dependent phosphofructokinase / diphosphate-dependent phosphofructokinase: A4V01_06855.
* D-Tagatose 1,6-bisphosphate <=> Glycerone phosphate + D-Glyceraldehyde 3-phosphate (R01069, EC 4.1.2.40). Catalysed by D-tagatose-1,6-bisphosphate aldolase subunit GatZ/KbaZ: A4V01_15655.
* D-Tagatose 6-phosphate <=> D-Tagatose 1,6-bisphosphate. CTP + D-Tagatose 6-phosphate <=> CDP + D-Tagatose 1,6-bisphosphate (R03237, EC 2.7.1.11). Catalysed by 6-phosphofructokinase 1: A4V01_09990.
* D-Tagatose 6-phosphate <=> D-Tagatose 1,6-bisphosphate. UTP + D-Tagatose 6-phosphate <=> UDP + D-Tagatose 1,6-bisphosphate (R03238, EC 2.7.1.11). Catalysed by 6-phosphofructokinase 1: A4V01_09990.
* D-Tagatose 6-phosphate <=> D-Tagatose 1,6-bisphosphate. ITP + D-Tagatose 6-phosphate <=> IDP + D-Tagatose 1,6-bisphosphate (R03239, EC 2.7.1.11). Catalysed by 6-phosphofructokinase 1: A4V01_09990.
* Galactitol => Galactitol 1-phosphate. Galactitol + Protein N(pi)-phospho-L-histidine <=> Galactitol 1-phosphate + Protein histidine (R05570, EC 2.7.1.200). Catalysed by galactitol PTS system EIIA component: A4V01_18645, A4V01_06380, A4V01_03085, A4V01_03500; galactitol PTS system EIIB component: A4V01_18640, A4V01_06385, A4V01_03090, A4V01_03505, A4V01_03510; galactitol PTS system EIIC component: A4V01_03095, A4V01_03515, A4V01_18635, A4V01_06390.
* alpha-D-Glucose <=> alpha-D-Glucose 6-phosphate. ATP + alpha-D-Glucose <=> ADP + alpha-D-Glucose 6-phosphate (R01786, EC 2.7.1.2). Catalysed by glucokinase: A4V01_10040, A4V01_01050.
* alpha-D-Galactosyl-(1->3)-1D-myo-inositol <=> D-Galactose + myo-Inositol. alpha-D-Galactosyl-(1->3)-1D-myo-inositol + H2O <=> myo-Inositol + D-Galactose (R01194, EC 3.2.1.22). Catalysed by alpha-galactosidase: A4V01_17700.
* Raffinose => Sucrose. Raffinose + H2O <=> D-Galactose + Sucrose (R01103, EC 3.2.1.22). Catalysed by alpha-galactosidase: A4V01_17700.
* Sucrose => D-Glucose + D-Fructose. Sucrose + H2O <=> D-Fructose + D-Glucose (R00801, EC 3.2.1.26). Catalysed by beta-fructofuranosidase: A4V01_18270.
* Raffinose => Melibiose. Raffinose + H2O <=> Melibiose + D-Fructose (R02410, EC 3.2.1.26). Catalysed by beta-fructofuranosidase: A4V01_18270.
* Melibiose => D-Galactose + D-Glucose. Melibiose + H2O <=> D-Galactose + D-Glucose (R01101, EC 3.2.1.22). Catalysed by alpha-galactosidase: A4V01_17700.
* Stachyose => D-Galactose + Raffinose. Stachyose + H2O <=> Raffinose + D-Galactose (R03634, EC 3.2.1.22). Catalysed by alpha-galactosidase: A4V01_17700.
* Stachyose => D-Gal alpha 1->6D-Gal alpha 1->6D-Glucose. Stachyose + H2O <=> D-Gal alpha 1->6D-Gal alpha 1->6D-Glucose + D-Fructose (R03635, EC 3.2.1.26). Catalysed by beta-fructofuranosidase: A4V01_18270.
* D-Gal alpha 1->6D-Gal alpha 1->6D-Glucose => Melibiose + D-Galactose. D-Gal alpha 1->6D-Gal alpha 1->6D-Glucose + H2O <=> D-Galactose + Melibiose (R05549, EC 3.2.1.22). Catalysed by alpha-galactosidase: A4V01_17700.
* D-Glucose 1-phosphate <=> alpha-D-Glucose 6-phosphate (R00959, EC 5.4.2.2). Catalysed by phosphoglucomutase: A4V01_20985.
* 3-beta-D-Galactosyl-sn-glycerol <=> Glycerol + D-Galactose. 3-beta-D-Galactosyl-sn-glycerol + H2O <=> D-Galactose + Glycerol (R01104, EC 3.2.1.22). Catalysed by alpha-galactosidase: A4V01_17700.
* Epimelibiose <=> D-Mannose + D-Galactose. Epimelibiose + H2O <=> D-Mannose + D-Galactose (R01329, EC 3.2.1.22). Catalysed by alpha-galactosidase: A4V01_17700.
* Melibiitol <=> D-Sorbitol + D-Galactose. Melibiitol + H2O <=> D-Sorbitol + D-Galactose (R02926, EC 3.2.1.22). Catalysed by alpha-galactosidase: A4V01_17700.
* N-Acetyl-D-galactosamine => N-Acetyl-D-galactosamine 6-phosphate. N-Acetyl-D-galactosamine + Protein N(pi)-phospho-L-histidine <=> N-Acetyl-D-galactosamine 6-phosphate + Protein histidine (R08366, EC 2.7.1.-). Catalysed by N-acetylgalactosamine PTS system EIIA component: A4V01_03320, A4V01_04095, A4V01_19425, A4V01_20740; N-acetylgalactosamine PTS system EIIB component: A4V01_20725; N-acetylgalactosamine PTS system EIIC component: A4V01_20695, A4V01_20720; N-acetylgalactosamine PTS system EIID component: A4V01_20700, A4V01_20715.
* D-Galactosamine 6-phosphate => D-Tagatose 6-phosphate. D-Galactosamine 6-phosphate + H2O <=> D-Tagatose 6-phosphate + Ammonia (R08365, EC 3.5.99.-). Catalysed by D-galactosamine 6-phosphate deaminase/isomerase: A4V01_20745.
* D-Galactosamine => D-Galactosamine 6-phosphate. D-Galactosamine + Protein N(pi)-phospho-L-histidine <=> D-Galactosamine 6-phosphate + Protein histidine (R08367, EC 2.7.1.-). Catalysed by N-acetylgalactosamine PTS system EIIA component: A4V01_03320, A4V01_04095, A4V01_19425, A4V01_20740; galactosamine PTS system EIIB component: A4V01_04675, A4V01_04685; galactosamine PTS system EIIC component: A4V01_04690; galactosamine PTS system EIID component: A4V01_04695.

## Compounds on the reference map, across all species
UDP-glucose; D-Glucose; UDP-alpha-D-galactose; D-Fructose 6-phosphate; Sucrose; D-Fructose; D-Glucose 1-phosphate; Glycerone phosphate; Glycerol; D-Glyceraldehyde 3-phosphate; D-Galactose; myo-Inositol; D-Mannose; Lactose; alpha-D-Glucose; alpha-D-Galactose 1-phosphate; Raffinose; D-Glyceraldehyde; alpha-D-Glucose 6-phosphate; D-Sorbitol; D-Tagatose; D-Galactonate; alpha-D-Galactose; D-Tagatose 6-phosphate; D-Galactose 6-phosphate; N-Acetyl-D-galactosamine; 2-Dehydro-3-deoxy-D-galactonate; alpha-D-Galactosyl-(1->3)-1D-myo-inositol; 2-Dehydro-3-deoxy-6-phospho-D-galactonate; Stachyose; Galactitol; D-Galactosamine; D-Galactono-1,5-lactone; D-Galactono-1,4-lactone; UDP-alpha-D-galactofuranose; D-Tagatose 1,6-bisphosphate; Lactose 6'-phosphate; Melibiitol; Epimelibiose; 3-beta-D-Galactosyl-sn-glycerol; Melibiose; D-Gal alpha 1->6D-Gal alpha 1->6D-Glucose; Galactan; Galactitol 1-phosphate; N-Acetyl-D-galactosamine 6-phosphate; D-Galactosamine 6-phosphate

## Modules complete in this genome
* UDP-Galf biosynthesis, UDP-Glc => UDP-Galf (M01004)

## Related pathways
* Glycolysis / Gluconeogenesis; Pentose phosphate pathway; Pentose and glucuronate interconversions; Fructose and mannose metabolism; Amino sugar and nucleotide sugar metabolism
